Cell cycle organisation > mitosis and meiosis > sister chromatid separation > meiosis II spindle orientation > regulatory protein (JASON)
Zea mays, MapMan bin assignment (PLAZA 5.0)

Identifier: 13.3.4.6.1
Parent bin: Cell cycle organisation > mitosis and meiosis > sister chromatid separation > meiosis II spindle orientation

Genes assigned to this bin (2):
- LOC100191773 (Protein JASON)
- LOC100193703 (uncharacterized LOC100193703)
